A KEGG organism pathway
Organism: Candidatus Nitrospira kreftii (Prokaryotes > Bacteria > Nitrospirota > Nitrospira)
The steps and any description are KEGG's general ones. This genome's genes are matched to them by orthology.

## Reactions
- Phosphoenolpyruvate <=> 3-Phosphonopyruvate (R00661, EC 5.4.2.9). Catalysed by phosphoenolpyruvate phosphomutase: Nkreftii_001262.
- 3-Phosphonopyruvate => Phosphonoacetaldehyde. 3-Phosphonopyruvate <=> Phosphonoacetaldehyde + CO2 (R04053, EC 4.1.1.82). Catalysed by phosphonopyruvate decarboxylase: Nkreftii_003418.
- 2-Aminoethylphosphonate => Phosphonoacetaldehyde. 2-Aminoethylphosphonate + Pyruvate <=> Phosphonoacetaldehyde + L-Alanine (R04152, EC 2.6.1.37). Catalysed by 2-aminoethylphosphonate-pyruvate transaminase: Nkreftii_003416.

The pathway described above: Phosphonate and phosphinate metabolism - Candidatus Nitrospira kreftii
KEGG pathway nkf00440
Class: Metabolism > Metabolism of other amino acids
